Medtr2g034790 targets
Medicago truncatula, PlantRegMap

Method: promoter scan with the factor's binding motif, no further support

Genes with the motif in their promoter (692):
Medtr0002s0730, Medtr0002s0740, Medtr0003s0630, Medtr0007s0250, Medtr0007s0310, Medtr0010s0220, Medtr0016s0060, Medtr0017s0160, Medtr0017s0230, Medtr0021s0250, Medtr0036s0280, Medtr0042s0190, Medtr0044s0310, Medtr0061s0110, Medtr0121s0080, Medtr0144s0030, Medtr0180s0080, Medtr0221s0030, Medtr0229s0020, Medtr0229s0030, Medtr0233s0060, Medtr0264s0030, Medtr0285s0020, Medtr0293s0020, Medtr0406s0020,
Medtr0458s0030, Medtr0470s0010, Medtr0482s0010, Medtr0503s0010, Medtr0603s0010, Medtr0653s0030, Medtr0968s0020, Medtr1173s0010, Medtr1328s0010, Medtr1452s0010, Medtr1686s0010, Medtr1g006660, Medtr1g007630, Medtr1g009230, Medtr1g016430, Medtr1g016780, Medtr1g019110, Medtr1g019625, Medtr1g021110, Medtr1g022165, Medtr1g022245, Medtr1g022455, Medtr1g023180, Medtr1g024005, Medtr1g026750,
Medtr1g026840, Medtr1g029380, Medtr1g029540, Medtr1g032700, Medtr1g033750, Medtr1g033770, Medtr1g037100, Medtr1g038380, Medtr1g040375, Medtr1g041605, Medtr1g042750, Medtr1g045680, Medtr1g045850, Medtr1g046570, Medtr1g046690, Medtr1g051165, Medtr1g051215, Medtr1g051465, Medtr1g051685, Medtr1g053420, Medtr1g056870, Medtr1g061260, Medtr1g067490, Medtr1g069750, Medtr1g069805,
Medtr1g070120, Medtr1g070480, Medtr1g072690, Medtr1g073730, Medtr1g073890, Medtr1g074240, Medtr1g075420, Medtr1g075860, Medtr1g076150, Medtr1g076610, Medtr1g076790, Medtr1g076800, Medtr1g076880, Medtr1g079560, Medtr1g080960, Medtr1g081020, Medtr1g081190, Medtr1g082440, Medtr1g086153, Medtr1g086990, Medtr1g088020, Medtr1g088040, Medtr1g088225, Medtr1g089300, Medtr1g090960,
Medtr1g093790, Medtr1g098990, Medtr1g102450, Medtr1g103200, Medtr1g104850, Medtr1g105020, Medtr1g106815, Medtr1g106935, Medtr1g107330, Medtr1g109600, Medtr1g110570, Medtr2g005620, Medtr2g008840, Medtr2g009520, Medtr2g009690, Medtr2g010420, Medtr2g012790, Medtr2g013200, Medtr2g013960, Medtr2g016160, Medtr2g017760, Medtr2g020450, Medtr2g021530, Medtr2g021800, Medtr2g022360,
Medtr2g022680, Medtr2g022900, Medtr2g025030, Medtr2g025790, Medtr2g025995, Medtr2g026250, Medtr2g027870, Medtr2g031610, Medtr2g031990, Medtr2g033860, Medtr2g036490, Medtr2g036600, Medtr2g036910, Medtr2g037075, Medtr2g037150, Medtr2g037883, Medtr2g042330, Medtr2g043230, Medtr2g045080, Medtr2g046150, Medtr2g049160, Medtr2g050080, Medtr2g055350, Medtr2g056190, Medtr2g059120,
Medtr2g059790, Medtr2g059800, Medtr2g059820, Medtr2g060570, Medtr2g063160, Medtr2g064760, Medtr2g068770, Medtr2g070050, Medtr2g078750, Medtr2g078870, Medtr2g079840, Medtr2g081420, Medtr2g082190, Medtr2g082640, Medtr2g083520, Medtr2g086250, Medtr2g088315, Medtr2g090190, Medtr2g090240, Medtr2g090245, Medtr2g090810, Medtr2g093330, Medtr2g094170, Medtr2g094420, Medtr2g094620,
Medtr2g099780, Medtr2g100050, Medtr2g100270, Medtr2g101180, Medtr2g103680, Medtr2g103910, Medtr2g105650, Medtr2g437060, Medtr2g437070, Medtr2g438740, Medtr2g451510, Medtr2g461570, Medtr3g005240, Medtr3g006630, Medtr3g006850, Medtr3g007830, Medtr3g008070, Medtr3g009310, Medtr3g009960, Medtr3g010000, Medtr3g012200, Medtr3g016270, Medtr3g018660, Medtr3g020620, Medtr3g020800,
Medtr3g022300, Medtr3g022930, Medtr3g024300, Medtr3g026680, Medtr3g029900, Medtr3g035965, Medtr3g037400, Medtr3g040790, Medtr3g049970, Medtr3g051640, Medtr3g053350, Medtr3g055960, Medtr3g058630, Medtr3g060650, Medtr3g060760, Medtr3g061680, Medtr3g062150, Medtr3g062440, Medtr3g062450, Medtr3g062500, Medtr3g064270, Medtr3g067725, Medtr3g069800, Medtr3g070250, Medtr3g070480,
Medtr3g070490, Medtr3g070810, Medtr3g071320, Medtr3g073200, Medtr3g074950, Medtr3g075510, Medtr3g076710, Medtr3g077910, Medtr3g078653, Medtr3g079620, Medtr3g079780, Medtr3g082400, Medtr3g082430, Medtr3g083300, Medtr3g083620, Medtr3g083660, Medtr3g086030, Medtr3g086230, Medtr3g086990, Medtr3g088465, Medtr3g088850, Medtr3g089005, Medtr3g089100, Medtr3g089510, Medtr3g090440,
Medtr3g091840, Medtr3g094880, Medtr3g096590, Medtr3g096610, Medtr3g097380, Medtr3g098490, Medtr3g099430, Medtr3g099920, Medtr3g102010, Medtr3g103050, Medtr3g106220, Medtr3g106900, Medtr3g107100, Medtr3g107450, Medtr3g107870, Medtr3g108640, Medtr3g109330, Medtr3g109920, Medtr3g111095, Medtr3g111700, Medtr3g115870, Medtr3g117600, Medtr3g118010, Medtr3g118050, Medtr3g434890,
Medtr3g434960, Medtr3g435130, Medtr3g455790, Medtr3g455820, Medtr3g462390, Medtr3g463890, Medtr4g005270, Medtr4g005360, Medtr4g007360, Medtr4g009195, Medtr4g010200, Medtr4g012490, Medtr4g013090, Medtr4g013295, Medtr4g017870, Medtr4g018760, Medtr4g023120, Medtr4g023980, Medtr4g027440, Medtr4g027920, Medtr4g028790, Medtr4g029100, Medtr4g029610, Medtr4g029620, Medtr4g031820,
Medtr4g034060, Medtr4g034090, Medtr4g035220, Medtr4g035250, Medtr4g036445, Medtr4g047570, Medtr4g049300, Medtr4g051538, Medtr4g052570, Medtr4g055820, Medtr4g056140, Medtr4g058780, Medtr4g059755, Medtr4g060580, Medtr4g060740, Medtr4g065405, Medtr4g066640, Medtr4g069250, Medtr4g071090, Medtr4g072690, Medtr4g072770, Medtr4g077947, Medtr4g077950, Medtr4g078140, Medtr4g079280,
Medtr4g079650, Medtr4g080330, Medtr4g082910, Medtr4g086260, Medtr4g087905, Medtr4g088180, Medtr4g088190, Medtr4g088605, Medtr4g090520, Medtr4g091060, Medtr4g091280, Medtr4g092990, Medtr4g093030, Medtr4g093100, Medtr4g093835, Medtr4g094488, Medtr4g094500, Medtr4g094718, Medtr4g094815, Medtr4g094850, Medtr4g094918, Medtr4g095290, Medtr4g097600, Medtr4g097810, Medtr4g098800,
Medtr4g100550, Medtr4g101020, Medtr4g102400, Medtr4g103920, Medtr4g104640, Medtr4g106710, Medtr4g106720, Medtr4g107400, Medtr4g107700, Medtr4g109540, Medtr4g109550, Medtr4g109830, Medtr4g109900, Medtr4g110010, Medtr4g113150, Medtr4g116620, Medtr4g118760, Medtr4g119100, Medtr4g120200, Medtr4g121460, Medtr4g121475, Medtr4g121877, Medtr4g122712, Medtr4g124790, Medtr4g125740,
Medtr4g130650, Medtr4g130690, Medtr4g130840, Medtr4g130850, Medtr4g133530, Medtr4g133720, Medtr4g134560, Medtr4g134760, Medtr4g134800, Medtr5g004940, Medtr5g005040, Medtr5g006220, Medtr5g006300, Medtr5g006520, Medtr5g007713, Medtr5g008255, Medtr5g008330, Medtr5g009080, Medtr5g009540, Medtr5g010470, Medtr5g011040, Medtr5g012130, Medtr5g013810, Medtr5g014150, Medtr5g014980,
Medtr5g017430, Medtr5g018810, Medtr5g022680, Medtr5g022760, Medtr5g024420, Medtr5g026700, Medtr5g029090, Medtr5g030790, Medtr5g033920, Medtr5g035670, Medtr5g036260, Medtr5g036265, Medtr5g037260, Medtr5g037380, Medtr5g037450, Medtr5g039210, Medtr5g042270, Medtr5g042750, Medtr5g043880, Medtr5g047340, Medtr5g047390, Medtr5g047930, Medtr5g049510, Medtr5g054115, Medtr5g054990,
Medtr5g055940, Medtr5g056420, Medtr5g058690, Medtr5g059130, Medtr5g060570, Medtr5g061620, Medtr5g064150, Medtr5g064380, Medtr5g065130, Medtr5g065880, Medtr5g066070, Medtr5g066170, Medtr5g067680, Medtr5g070090, Medtr5g071410, Medtr5g071670, Medtr5g071805, Medtr5g073420, Medtr5g075610, Medtr5g076140, Medtr5g076180, Medtr5g076800, Medtr5g078620, Medtr5g078985, Medtr5g079450,
Medtr5g079780, Medtr5g080580, Medtr5g085195, Medtr5g086250, Medtr5g086975, Medtr5g089410, Medtr5g090680, Medtr5g090830, Medtr5g090880, Medtr5g091630, Medtr5g092770, Medtr5g094760, Medtr5g094910, Medtr5g096790, Medtr5g097270, Medtr5g097460, Medtr5g097540, Medtr5g097760, Medtr5g097900, Medtr5g097940, Medtr5g097970, Medtr5g098790, Medtr5g099240, Medtr5g464510, Medtr6g004070,
Medtr6g004180, Medtr6g004370, Medtr6g004420, Medtr6g004540, Medtr6g005040, Medtr6g005330, Medtr6g005820, Medtr6g006260, Medtr6g007370, Medtr6g010850, Medtr6g014185, Medtr6g014195, Medtr6g015505, Medtr6g016435, Medtr6g022580, Medtr6g022590, Medtr6g022610, Medtr6g023935, Medtr6g027580, Medtr6g033000, Medtr6g033115, Medtr6g033250, Medtr6g033705, Medtr6g035315, Medtr6g039110,
Medtr6g048110, Medtr6g051790, Medtr6g055095, Medtr6g059580, Medtr6g059590, Medtr6g061020, Medtr6g064960, Medtr6g065400, Medtr6g065450, Medtr6g066390, Medtr6g068850, Medtr6g068930, Medtr6g069440, Medtr6g070990, Medtr6g071430, Medtr6g071445, Medtr6g071830, Medtr6g072530, Medtr6g078860, Medtr6g079290, Medtr6g079410, Medtr6g079530, Medtr6g079590, Medtr6g081860, Medtr6g084490,
Medtr6g084540, Medtr6g086445, Medtr6g088505, Medtr6g088525, Medtr6g088545, Medtr6g090605, Medtr6g090615, Medtr6g460710, Medtr6g464510, Medtr6g471160, Medtr6g471260, Medtr6g472300, Medtr7g006060, Medtr7g009830, Medtr7g010130, Medtr7g010570, Medtr7g011740, Medtr7g013160, Medtr7g013200, Medtr7g014205, Medtr7g014210, Medtr7g015510, Medtr7g016820, Medtr7g018270, Medtr7g026915,
Medtr7g028900, Medtr7g047000, Medtr7g047020, Medtr7g050390, Medtr7g050405, Medtr7g050935, Medtr7g055630, Medtr7g055960, Medtr7g056587, Medtr7g056787, Medtr7g058920, Medtr7g060230, Medtr7g062120, Medtr7g063690, Medtr7g070647, Medtr7g070930, Medtr7g072987, Medtr7g074010, Medtr7g074150, Medtr7g074710, Medtr7g076660, Medtr7g078290, Medtr7g078835, Medtr7g080060, Medtr7g080340,
Medtr7g081725, Medtr7g082640, Medtr7g082905, Medtr7g085090, Medtr7g086680, Medtr7g093860, Medtr7g094660, Medtr7g095210, Medtr7g095560, Medtr7g098090, Medtr7g098510, Medtr7g098690, Medtr7g098700, Medtr7g099290, Medtr7g100510, Medtr7g102890, Medtr7g103260, Medtr7g104210, Medtr7g104760, Medtr7g104785, Medtr7g106050, Medtr7g106530, Medtr7g106780, Medtr7g111120, Medtr7g111520,
Medtr7g112600, Medtr7g114630, Medtr7g116795, Medtr7g117190, Medtr7g117445, Medtr7g417710, Medtr7g417780, Medtr7g446310, Medtr7g451200, Medtr8g005845, Medtr8g006650, Medtr8g007190, Medtr8g009440, Medtr8g009450, Medtr8g009460, Medtr8g009470, Medtr8g009560, Medtr8g011180, Medtr8g012080, Medtr8g012905, Medtr8g014677, Medtr8g018445, Medtr8g019020, Medtr8g019700, Medtr8g020690,
Medtr8g021180, Medtr8g021243, Medtr8g021420, Medtr8g022110, Medtr8g022150, Medtr8g026860, Medtr8g027975, Medtr8g027995, Medtr8g028290, Medtr8g030690, Medtr8g036195, Medtr8g036200, Medtr8g037275, Medtr8g037880, Medtr8g038500, Medtr8g038590, Medtr8g039260, Medtr8g040720, Medtr8g040930, Medtr8g041240, Medtr8g046240, Medtr8g051850, Medtr8g058597, Medtr8g059550, Medtr8g061220,
Medtr8g064170, Medtr8g064910, Medtr8g069515, Medtr8g069875, Medtr8g069925, Medtr8g070770, Medtr8g072250, Medtr8g075195, Medtr8g077700, Medtr8g078230, Medtr8g079810, Medtr8g079840, Medtr8g080920, Medtr8g085580, Medtr8g087970, Medtr8g088470, Medtr8g091700, Medtr8g092140, Medtr8g093620, Medtr8g095600, Medtr8g097200, Medtr8g098345, Medtr8g098350, Medtr8g098665, Medtr8g099045,
Medtr8g099800, Medtr8g099995, Medtr8g102980, Medtr8g104460, Medtr8g104580, Medtr8g104770, Medtr8g104990, Medtr8g105170, Medtr8g107310, Medtr8g409330, Medtr8g446850, Medtr8g447360, Medtr8g463750, Medtr8g464410, Medtr8g464820, Medtr8g468290, Medtr8g470390
